# D-Amino acid metabolism - Corynebacterium yudongzhengii
KEGG pathway cyz00470
Organism: Corynebacterium yudongzhengii (Prokaryotes > Bacteria > Actinomycetota > Corynebacterium)
Derived from the reference map by orthology, which does not show that the pathway is active here.
Class: Metabolism > Metabolism of other amino acids

[Reactions]
* L-Alanine <=> D-Alanine (R00401, EC 5.1.1.1). Catalysed by alanine racemase: C3B44_02185.
* D-Alanine => D-Alanyl-D-alanine. ATP + 2 D-Alanine <=> ADP + Orthophosphate + D-Alanyl-D-alanine (R01150, EC 6.3.2.4). Catalysed by D-alanine-D-alanine ligase: C3B44_06440.
* L-Aspartate <=> D-Aspartate (R00491, EC 5.1.1.13). Catalysed by aspartate racemase: C3B44_02600.
* D-Glutamine => D-Glutamate. D-Glutamine + H2O <=> D-Glutamate + Ammonia (R01579, EC 3.5.1.2). Catalysed by glutaminase: C3B44_09400, glsA (C3B44_09405); phosphoribosylformylglycinamidine synthase subunit PurQ / glutaminase: C3B44_09805.
* D-Glutamate => UDP-N-acetylmuramoyl-L-alanyl-D-glutamate. ATP + UDP-N-acetylmuramoyl-L-alanine + D-Glutamate <=> ADP + Orthophosphate + UDP-N-acetylmuramoyl-L-alanyl-D-glutamate (R02783, EC 6.3.2.9). Catalysed by UDP-N-acetylmuramoylalanine--D-glutamate ligase: C3B44_03675.
* L-Glutamate <=> D-Glutamate (R00260, EC 5.1.1.3). Catalysed by glutamate racemase: C3B44_09480.
* D-Phenylalanine => Phenylpyruvate. D-Phenylalanine + H2O + Quinone <=> Phenylpyruvate + Ammonia + Hydroquinone (R01374, EC 1.4.5.1). Catalysed by D-amino-acid dehydrogenase: C3B44_01305.
* LL-2,6-Diaminoheptanedioate <=> meso-2,6-Diaminoheptanedioate (R02735, EC 5.1.1.7). Catalysed by diaminopimelate epimerase: C3B44_04695.
* meso-2,6-Diaminoheptanedioate => L-Lysine. meso-2,6-Diaminoheptanedioate <=> L-Lysine + CO2 (R00451, EC 4.1.1.20). Catalysed by diaminopimelate decarboxylase: C3B44_06340, lysA (C3B44_06945).

[Compounds on the reference map, across all species]
Pyruvate; L-Glutamate; 2-Oxoglutarate; Oxaloacetate; Glycine; L-Alanine; L-Lysine; L-Aspartate; L-Arginine; L-Glutamine; L-Serine; L-Methionine; L-Ornithine; L-Phenylalanine; Acetaldehyde; L-Cysteine; D-Alanine; Putrescine; L-Histidine; L-Proline; Phenylpyruvate; L-Threonine; D-Glutamate; D-Aspartate; 5-Aminopentanoate; 2,5-Dioxopentanoate; D-Ornithine; N-Acetyl-L-glutamate; LL-2,6-Diaminoheptanedioate; meso-2,6-Diaminoheptanedioate; UDP-N-acetylmuramoyl-L-alanyl-D-glutamate; D-Lysine; D-Serine; D-Proline; D-Arginine; D-Cysteine; D-Glutamine; D-Threonine; D-Methionine; D-Alanyl-D-alanine; 5-Amino-2-oxopentanoic acid; Hydroxyproline; 4-Methylthio-2-oxobutanoic acid; Bacitracin; Cadaverine; D-Lombricine; 5-Oxo-D-proline; D-Phenylalanine; N-Phospho-D-lombricine; 6-Amino-2-oxohexanoate; 2-Amino-4-oxopentanoic acid; cis-4-Hydroxy-D-proline; 1-Pyrroline-2-carboxylate; 5-Guanidino-2-oxopentanoate; 5-D-Glutamyl-D-glutamyl-peptide; (2R,4S)-2,4-Diaminopentanoate; O-D-Alanyl-poly(ribitol phosphate); 1-Pyrroline-4-hydroxy-2-carboxylate; D-Alanyl-alanyl-poly(glycerolphosphate); (2R,5S)-2,5-Diaminohexanoate; N-Acetyl-D-phenylalanine; 2-Amino-5-oxohexanoate; Linatine; 2-Oxo-4-hydroxy-5-aminovalerate; Pyrrole-2-carboxylate; D-Histidine; Staphylopine; (2S)-2-Amino-4-{[(1R)-1-carboxy-2-(1H-imidazol-4-yl)ethyl]amino}butanoate; N-Acetyl-D-glutamate; N-[(3S)-3-Amino-3-carboxypropyl]-L-histidine

[Related pathways]
* Glycolysis / Gluconeogenesis; Citrate cycle (TCA cycle); Alanine, aspartate and glutamate metabolism; Glycine, serine and threonine metabolism; Cysteine and methionine metabolism; Lysine biosynthesis; Lysine degradation; Arginine and proline metabolism; Histidine metabolism; Phenylalanine metabolism; Peptidoglycan biosynthesis; Pyruvate metabolism
